ABC transporters - Aquihabitans daechungensis
KEGG pathway adae02010
Organism: Aquihabitans daechungensis (Prokaryotes > Bacteria > Actinomycetota > Aquihabitans)
Derived from the reference map by orthology, which does not show that the pathway is active here.
Only part of this genome's gene assignments is listed here.
Class: Environmental Information Processing > Membrane transport

Interactions and regulation (reference wiring, genes placed by orthology)
* Key: -> activation, -| inhibition, => induced expression, =| repressed expression, --- binding, -+- dissociation, ..> indirect effect, -/- lost interaction, ... state change.
* Sulfate/Thiosulfate is linked to cysT (relation type not given)
* Orthophosphate is linked to the complex of pstB + pstC (relation type not given)
* L-Glutamine is linked to ccmA (relation type not given)
* Spermidine/Putrescine is linked to ACE2AJ_02745 [potD] (relation type not given)
* Molybdate is linked to modA (relation type not given)
* L-Valine/L-Leucine/L-Isoleucine is linked to ACE2AJ_11905 [livG] (relation type not given)
* Phospholipid is linked to ACE2AJ_09255 [mlaD] (relation type not given)
* Coelichelin/Fe-enterobactin is linked to the complex of ACE2AJ_06235 [fepD] + ACE2AJ_06245 [fepC] (relation type not given)

Genes
* ACE2AJ_11905: ABC transporter ATP-binding protein [K01995]
* modA (ACE2AJ_12495): molybdate transport system substrate-binding protein [K02020]
* pstB (ACE2AJ_06965): phosphate ABC transporter ATP-binding protein PstB [K02036; EC 7.3.2.1]
* pstC (ACE2AJ_06975): phosphate transport system permease protein [K02037]
* cysT (ACE2AJ_19175): sulfate/thiosulfate transport system permease protein [K02046]
* ACE2AJ_09255: MCE family protein [K02067]
* ftsE (ACE2AJ_17885): cell division transport system ATP-binding protein [K09812]
* ccmA (ACE2AJ_06180): glutamine transport system ATP-binding protein [K10038; EC 7.4.2.1]
* ACE2AJ_02745: PotD/PotF family extracellular solute-binding protein [K11069]
* cydD (ACE2AJ_06405): ATP-binding cassette, subfamily C, bacterial CydCD [K16014]
* ACE2AJ_06235: FecCD family ABC transporter permease [K23186]
* ACE2AJ_06245: ABC transporter ATP-binding protein [K23188; EC 7.2.2.17, 7.2.2.-]
